A KEGG organism pathway
Organism: Prionailurus viverrinus (fishing cat) (Eukaryotes > Animals > Mammals > Carnivora)
Genes are placed on KEGG's reference pathway by orthology. The organism may not use every step.

Reaction sequence 1:
1) Acetyl-CoA <=> Acetoacetyl-CoA. 2 Acetyl-CoA <=> CoA + Acetoacetyl-CoA (R00238, EC 2.3.1.9). Catalysed by acetyl-CoA C-acetyltransferase: ACAT2 (125165259), ACAT1 (125176026).
2) Acetoacetyl-CoA + Acetyl-CoA => (S)-3-Hydroxy-3-methylglutaryl-CoA. (S)-3-Hydroxy-3-methylglutaryl-CoA + CoA <=> Acetyl-CoA + H2O + Acetoacetyl-CoA (R01978, EC 2.3.3.10). Catalysed by hydroxymethylglutaryl-CoA synthase: HMGCS1 (125172072), HMGCS2 (125173099).
3) (S)-3-Hydroxy-3-methylglutaryl-CoA => (R)-Mevalonate. (R)-Mevalonate + CoA + 2 NADP+ <=> (S)-3-Hydroxy-3-methylglutaryl-CoA + 2 NADPH + 2 H+ (R02082, EC 1.1.1.34). Catalysed by hydroxymethylglutaryl-CoA reductase (NADPH): HMGCR (125171263).
4) (R)-Mevalonate => (R)-5-Phosphomevalonate. ATP + (R)-Mevalonate <=> ADP + (R)-5-Phosphomevalonate (R02245, EC 2.7.1.36). Catalysed by mevalonate kinase: MVK (125148844).
5) (R)-5-Phosphomevalonate => (R)-5-Diphosphomevalonate. ATP + (R)-5-Phosphomevalonate <=> ADP + (R)-5-Diphosphomevalonate (R03245, EC 2.7.4.2). Catalysed by phosphomevalonate kinase: PMVK (125155363).
6) (R)-5-Diphosphomevalonate => Isopentenyl diphosphate. ATP + (R)-5-Diphosphomevalonate <=> ADP + Orthophosphate + Isopentenyl diphosphate + CO2 (R01121, EC 4.1.1.33). Catalysed by diphosphomevalonate decarboxylase: MVD (125158818).
7) Isopentenyl diphosphate <=> Dimethylallyl diphosphate (R01123, EC 5.3.3.2). Catalysed by isopentenyl-diphosphate Delta-isomerase: IDI1 (125159580).

Reaction sequence 2:
1) Dimethylallyl diphosphate + Isopentenyl diphosphate => Geranyl diphosphate. Dimethylallyl diphosphate + Isopentenyl diphosphate <=> Diphosphate + Geranyl diphosphate (R01658, EC 2.5.1.1). Catalysed by farnesyl diphosphate synthase: FDPS (125155324); geranylgeranyl diphosphate synthase, type III: GGPS1 (125148269).
2) Geranyl diphosphate + Isopentenyl diphosphate => trans,trans-Farnesyl diphosphate. Geranyl diphosphate + Isopentenyl diphosphate <=> Diphosphate + trans,trans-Farnesyl diphosphate (R02003, EC 2.5.1.10). Catalysed by farnesyl diphosphate synthase: FDPS; geranylgeranyl diphosphate synthase, type III: GGPS1.
3) trans,trans-Farnesyl diphosphate + Isopentenyl diphosphate => Geranylgeranyl diphosphate. trans,trans-Farnesyl diphosphate + Isopentenyl diphosphate <=> Diphosphate + Geranylgeranyl diphosphate (R02061, EC 2.5.1.29). Catalysed by geranylgeranyl diphosphate synthase, type III: GGPS1.

Further reactions:
trans,trans-Farnesyl diphosphate => ditrans,polycis-Polyprenyl diphosphate. trans,trans-Farnesyl diphosphate + n Isopentenyl diphosphate <=> ditrans,polycis-Polyprenyl diphosphate + n Diphosphate (R05556, EC 2.5.1.87). Catalysed by ditrans,polycis-polyprenyl diphosphate synthase: DHDDS (125172628); dehydrodolichyl diphosphate syntase complex subunit NUS1: NUS1 (125166067).
trans,trans-Farnesyl diphosphate => all-trans-Decaprenyl diphosphate. trans,trans-Farnesyl diphosphate + 7 Isopentenyl diphosphate <=> all-trans-Decaprenyl diphosphate + 7 Diphosphate (R09249, EC 2.5.1.91). Catalysed by decaprenyl-diphosphate synthase subunit 1: PDSS1 (125169454); decaprenyl-diphosphate synthase subunit 2: PDSS2 (125165758).
trans,trans-Farnesyl diphosphate => S-Farnesyl protein. trans,trans-Farnesyl diphosphate + Protein-cysteine <=> S-Farnesyl protein + Diphosphate (R09844, EC 2.5.1.58). Catalysed by protein farnesyltransferase subunit beta: FNTB (125167185); protein farnesyltransferase/geranylgeranyltransferase type-1 subunit alpha: FNTA (125163415).
S-Farnesyl protein => Protein C-terminal S-farnesyl-L-cysteine. S-Farnesyl protein + H2O <=> Protein C-terminal S-farnesyl-L-cysteine + Peptide (R09845, EC 3.4.24.84). Catalysed by STE24 endopeptidase: ZMPSTE24 (125173422); intramembrane prenyl-peptidase: RCE1 (125177013).
Protein C-terminal S-farnesyl-L-cysteine => Protein C-terminal S-farnesyl-L-cysteine methyl ester. S-Adenosyl-L-methionine + Protein C-terminal S-farnesyl-L-cysteine <=> S-Adenosyl-L-homocysteine + Protein C-terminal S-farnesyl-L-cysteine methyl ester (R04496, EC 2.1.1.100). Catalysed by protein-S-isoprenylcysteine O-methyltransferase: ICMT (125173278).
Farnesylcysteine => 2-trans,6-trans-Farnesal. Farnesylcysteine + Oxygen + H2O <=> 2-trans,6-trans-Farnesal + L-Cysteine + Hydrogen peroxide (R09562, EC 1.8.3.5, 1.8.3.6). Catalysed by prenylcysteine oxidase / farnesylcysteine lyase: PCYOX1 (125162008).

The pathway described above: Terpenoid backbone biosynthesis - Prionailurus viverrinus (fishing cat)
KEGG pathway pviv00900
Class: Metabolism > Metabolism of terpenoids and polyketides

Terpenoids, also known as isoprenoids, are a large class of natural products consisting of isoprene (C5) units. There are two biosynthetic pathways, the mevalonate pathway and the non-mevalonate pathway or the MEP/DOXP pathway, for the terpenoid building blocks: isopentenyl diphosphate (IPP) and dimethylallyl diphosphate (DMAPP). The action of prenyltransferases then generates higher-order building blocks: geranyl diphosphate (GPP), farsenyl diphosphate (FPP), and geranylgeranyl diphosphate (GGPP), which are the precursors of monoterpenoids (C10), sesquiterpenoids (C15), and diterpenoids (C20), respectively. Condensation of these building blocks gives rise to the precursors of sterols (C30) and carotenoids (C40). The MEP/DOXP pathway is absent in higher animals and fungi, but in green plants the MEP/DOXP and mevalonate pathways co-exist in separate cellular compartments. The MEP/DOXP pathway, operating in the plastids, is responsible for the formation of essential oil monoterpenes and linalyl acetate, some sesquiterpenes, diterpenes, and carotenoids and phytol. The mevalonate pathway, operating in the cytosol, gives rise to triterpenes, sterols, and most sesquiterpenes.

Modules complete in this genome:
C10-C20 isoprenoid biosynthesis, non-plant eukaryotes (M00367)
C5 isoprenoid biosynthesis, mevalonate pathway (M00095)
